Organism: Eulacestoma nigropectus. Proteins placed by automatic annotation (unreviewed entries).

Member: phosphoenolpyruvate carboxykinase (GTP) (EC 4.1.1.32). Genes: Pck1 (EULNIG_R06631, A0A7K8D1G9)
  oxaloacetate + GTP = phosphoenolpyruvate + GDP + CO2 [RHEA:10388]
  L-seryl-[protein] + GTP = O-phospho-L-seryl-[protein] + GDP + H(+) [RHEA:64020]
Member: fructose-bisphosphatase (EC 3.1.3.11). Genes: Fbp2 (EULNIG_R13437, A0A7K8D475), Fbp1 (EULNIG_R13436, A0A7K8D4Z1)
  beta-D-fructose 1,6-bisphosphate + H2O = beta-D-fructose 6-phosphate + phosphate [RHEA:11064]
Member: glucose-6-phosphatase (EC 3.1.3.9). Genes: G6pc2 (EULNIG_R01779, A0A7K8D9H8), G6pc (EULNIG_R06410, A0A7K8DPC3)
  D-glucose 6-phosphate + H2O = D-glucose + phosphate [RHEA:16689]
Member: triose-phosphate isomerase (EC 5.3.1.1); methylglyoxal synthase (EC 4.2.3.3). Genes: Tpi1 (EULNIG_R14454, A0A7K8D417)
  D-glyceraldehyde 3-phosphate = dihydroxyacetone phosphate [RHEA:18585]
  dihydroxyacetone phosphate = methylglyoxal + phosphate [RHEA:17937]

Pathway: gluconeogenesis (carbohydrate biosynthesis) in Eulacestoma nigropectus.
